Pathway: Bacterial secretion system - Actinoalloteichus hoggarensis
KEGG pathway ahg03070
Organism: Actinoalloteichus hoggarensis (Prokaryotes > Bacteria > Actinomycetota > Actinoalloteichus)
Derived from the reference map by orthology, which does not show that the pathway is active here.
Class: Environmental Information Processing > Membrane transport

[Genes]
* mexB (AHOG_11945): Multidrug resistance protein MexB [K12257]
* AHOG_02745: preprotein translocase subunit SecE [K03073]
* AHOG_11670: preprotein translocase subunit SecG [K03075]
* AHOG_02950: preprotein translocase subunit SecY [K03076]
* AHOG_10440: preprotein translocase subunit YajC [K03210]
* yidC (AHOG_28000): Membrane protein insertase YidC [K03217]
* AHOG_17065: preprotein translocase subunit SecA [K03070; EC 7.4.2.8]
* AHOG_24435: preprotein translocase subunit SecA [K03070; EC 7.4.2.8]
* ftsY (AHOG_23395): Signal recognition particle receptor FtsY [K03110]
* ffh (AHOG_08265): Signal recognition particle protein [K03106; EC 3.6.5.4]
* AHOG_06620: twin arginine translocase protein A [K03116]
* tatB (AHOG_04450): Sec-independent protein translocase protein TatB [K03117]
* tatC (AHOG_06625): Sec-independent protein translocase protein TatC [K03118]
